Organism: Rattus norvegicus (translated from human by orthology)
Evidence: text mining, prediction, high-throughput screens or automatic expansion of pathway diagrams; not curated as such by hand

Text-mined or predicted regulation:
- Rps6ka2 acts on [this gene product] [Sparser; PMID 24075449]
- A0A8I5ZMQ8 induces transcription of [this gene product] [ExTRI; PMID 23874213]
- Kcnip2 (A-type potassium channel modulatory protein KCNIP2) induces transcription of [this gene product] [ExTRI; PMID 22867433]
- Max (Protein max) induces transcription of [this gene product] [ExTRI, FANTOM4, DoRothEA confidence D; PMID 15175277]
- Nfe2l1 regulates transcription of [this gene product] [FANTOM4, DoRothEA confidence D; PMID 15175277]
- Transcription factors without a cited paper, each regulates transcription of [this gene product]: E2f4 [HOCOMOCO, JASPAR, PAZAR, DoRothEA confidence C]; Egr1, Foxa1, Mitf [PAZAR, DoRothEA confidence D]; Etv1 [JASPAR, ReMap, DoRothEA confidence C]; Irf2 [HOCOMOCO, JASPAR, ReMap, DoRothEA confidence C]

Target: Fmr1
Identifier: A0A0G2JZV8